Glutathione metabolism in Gardnerella swidsinskii
Subsystem of 2792979.9 (emmamglass/bacterialvaginosis_interactions), a genome-scale metabolic model of Gardnerella swidsinskii. It holds 3 reactions and 2 genes.
The model file names no subsystems; reactions are grouped by the subsystem or pathway that their identifiers have in BiGG, VMH, KEGG or MetaCyc, so a group may be only a fragment of its pathway.
Gene identifiers with a prefix, such as dat:HRM2_06250, appear to be sequence matches in KEGG and can belong to other species.

1. S-adenosylmethioninamine:cadaverine 3-aminopropyltransferase (rxn12049_c), EC 2.5.1.16
   Cadaverine + S-Adenosylmethioninamine <=> Aminopropylcadaverine + H+ + 5-Methylthioadenosine  (cytosol)
   Genes: dat:HRM2_06250

2. Cytosol Aminopeptidase (rxn31689_c), EC 3.4.11.1, 3.4.11.2, 3.4.11.23
   R-S-Cysteinylglycine + H2O <=> R-S-Alanine + Glycine  (cytosol)
   Genes: gva:HMPREF0424_1149

3. L-cysteinylglycine dipeptidase (rxn32991_c), EC 3.4.11.1, 3.4.11.2, 3.4.11.23
   Cys-Gly + H2O <=> Glycine + L-Cysteine  (cytosol)
   Genes: gva:HMPREF0424_1149